Glyoxylate cycle in Penicillium digitatum PHI26

Class: Carbohydrate metabolism. Proteins placed by automatic annotation (unreviewed entries).

Sub-pathway: (S)-malate from isocitrate
Step 2 of 2: malate synthase (EC 2.3.3.9). Genes: PDIG_44850 (K9FV17)
  glyoxylate + acetyl-CoA + H2O = (S)-malate + CoA + H(+) [RHEA:18181]
